Organism: Ostreococcus lucimarinus
Source: MapMan bin assignment (Mercator4 X4, Ensembl Plants 39)

Genes assigned to this bin (1):
- OSTLU_43793 (hypothetical protein)

MapMan bin: Vesicle trafficking > target membrane tethering > GARP/EARP (Golgi-/Endosome-Associated-Retrograde-Protein) complexes > VPS53/HIT1 component
Identifier: 22.7.1.3
Parent bin: Vesicle trafficking > target membrane tethering > GARP/EARP (Golgi-/Endosome-Associated-Retrograde-Protein) complexes
